A KEGG organism pathway
Organism: Rahnella sikkimica (Prokaryotes > Bacteria > Enterobacteria > Rahnella)
Genes are placed on KEGG's reference pathway by orthology. The organism may not use every step.

Reaction sequence 1
Step 1: L-Valine <=> 3-Methyl-2-oxobutanoic acid. L-Valine + 2-Oxoglutarate <=> 3-Methyl-2-oxobutanoic acid + L-Glutamate (R01214, EC 2.6.1.42). Catalysed by branched-chain amino acid aminotransferase: BV494_17670.
Step 2: 3-Methyl-2-oxobutanoic acid => 2-Dehydropantoate. 5,10-Methylenetetrahydrofolate + 3-Methyl-2-oxobutanoic acid + H2O <=> Tetrahydrofolate + 2-Dehydropantoate (R01226, EC 2.1.2.11). Catalysed by 3-methyl-2-oxobutanoate hydroxymethyltransferase: BV494_13190.
Step 3: 2-Dehydropantoate <=> (R)-Pantoate. (R)-Pantoate + NADP+ <=> 2-Dehydropantoate + NADPH + H+ (R02472, EC 1.1.1.169). Catalysed by 2-dehydropantoate 2-reductase: BV494_11930, BV494_23515, BV494_24330.
Step 4: New starting compound: L-Aspartate => beta-Alanine. L-Aspartate <=> beta-Alanine + CO2 (R00489, EC 4.1.1.11). Catalysed by aspartate 1-decarboxylase: BV494_13200.
Step 5: (R)-Pantoate + beta-Alanine => Pantothenate. ATP + (R)-Pantoate + beta-Alanine <=> AMP + Diphosphate + Pantothenate (R02473, EC 6.3.2.1). Catalysed by pantoate--beta-alanine ligase: BV494_13195.

Reaction sequence 2
Step 1: Pantothenate => D-4'-Phosphopantothenate. ATP + Pantothenate <=> ADP + D-4'-Phosphopantothenate (R03018, EC 2.7.1.33). Catalysed by type I pantothenate kinase: BV494_18290.
Step 2: D-4'-Phosphopantothenate => (R)-4'-Phosphopantothenoyl-L-cysteine. CTP + D-4'-Phosphopantothenate + L-Cysteine <=> CMP + Diphosphate + (R)-4'-Phosphopantothenoyl-L-cysteine (R04231, EC 6.3.2.5). Catalysed by phosphopantothenoylcysteine decarboxylase / phosphopantothenate---cysteine ligase: BV494_17210.
Step 3: (R)-4'-Phosphopantothenoyl-L-cysteine => Pantetheine 4'-phosphate. (R)-4'-Phosphopantothenoyl-L-cysteine <=> Pantetheine 4'-phosphate + CO2 (R03269, EC 4.1.1.36). Catalysed by phosphopantothenoylcysteine decarboxylase / phosphopantothenate---cysteine ligase: BV494_17210.
Step 4: Pantetheine 4'-phosphate <=> Dephospho-CoA. ATP + Pantetheine 4'-phosphate <=> Diphosphate + Dephospho-CoA (R03035, EC 2.7.7.3). Catalysed by pantetheine-phosphate adenylyltransferase: BV494_17235.
Step 5: Dephospho-CoA => CoA. ATP + Dephospho-CoA <=> ADP + CoA (R00130, EC 2.7.1.24). Catalysed by dephospho-CoA kinase: BV494_13375.

Further reactions
  3-Aminopropanal => beta-Alanine. 3-Aminopropanal + NAD+ + H2O <=> beta-Alanine + NADH + H+ (R00904, EC 1.2.1.3). Catalysed by aldehyde dehydrogenase (NAD+): BV494_18695.
  Pantetheine 4'-phosphate <=> Dephospho-CoA. Dephospho-CoA + H2O <=> Pantetheine 4'-phosphate + AMP (R03036, EC 3.6.1.9). Catalysed by nucleoside triphosphate diphosphatase: BV494_20170.
  CoA + Apo-[acyl-carrier protein] => Acyl-carrier protein + Adenosine 3',5'-bisphosphate. CoA + Apo-[acyl-carrier protein] <=> Adenosine 3',5'-bisphosphate + Acyl-carrier protein (R01625, EC 2.7.8.7). Catalysed by holo-[acyl-carrier protein] synthase: acpS (BV494_12210), BV494_23140.
  Acyl-carrier protein => Pantetheine 4'-phosphate + Apo-[acyl-carrier protein]. Acyl-carrier protein + H2O <=> Pantetheine 4'-phosphate + Apo-[acyl-carrier protein] (R01623, EC 3.1.4.14). Catalysed by acyl carrier protein phosphodiesterase: BV494_12025.
  Pyruvate => (S)-2-Acetolactate. (S)-2-Acetolactate + CO2 <=> 2 Pyruvate (R00226, EC 2.2.1.6). Catalysed by acetolactate synthase I/II/III large subunit: BV494_13500, BV494_14050, BV494_17660; acetolactate synthase I/III small subunit: BV494_13495; acetolactate synthase II small subunit: BV494_17665.
  (S)-2-Acetolactate => (R)-2,3-Dihydroxy-3-methylbutanoate. (R)-2,3-Dihydroxy-3-methylbutanoate + NADP+ <=> (S)-2-Acetolactate + NADPH + H+ (R04439, EC 1.1.1.86). Catalysed by ketol-acid reductoisomerase: BV494_17690.
  (R)-2,3-Dihydroxy-3-methylbutanoate => 3-Methyl-2-oxobutanoic acid. (R)-2,3-Dihydroxy-3-methylbutanoate <=> 3-Methyl-2-oxobutanoic acid + H2O (R04441, EC 4.2.1.9). Catalysed by dihydroxy-acid dehydratase: BV494_01170, BV494_17675.
  Pantetheine => Pantetheine 4'-phosphate. ATP + Pantetheine <=> ADP + Pantetheine 4'-phosphate (R02971, EC 2.7.1.33). Catalysed by type I pantothenate kinase: BV494_18290.
  N-((R)-Pantothenoyl)-L-cysteine => (R)-4'-Phosphopantothenoyl-L-cysteine. ATP + N-((R)-Pantothenoyl)-L-cysteine <=> ADP + (R)-4'-Phosphopantothenoyl-L-cysteine (R04391, EC 2.7.1.33). Catalysed by type I pantothenate kinase: BV494_18290.

Name of this pathway: Pantothenate and CoA biosynthesis - Rahnella sikkimica
KEGG pathway rox00770
Class: Metabolism > Metabolism of cofactors and vitamins

Modules complete in this genome
  Valine/isoleucine biosynthesis, pyruvate => valine / 2-oxobutanoate => isoleucine (M00019)
  Pantothenate biosynthesis, valine/L-aspartate => pantothenate (M00119)
  Coenzyme A biosynthesis, pantothenate => CoA (M00120)
